A KEGG organism pathway
Organism: Acidihalobacter aeolianus (Prokaryotes > Bacteria > other Gammaproteobacteria > Acidihalobacter)
The steps and any description are KEGG's general ones. This genome's genes are matched to them by orthology.

Reactions
- L-Tyrosine <=> 3-(4-Hydroxyphenyl)pyruvate. L-Tyrosine + 2-Oxoglutarate <=> 3-(4-Hydroxyphenyl)pyruvate + L-Glutamate (R00734, EC 2.6.1.1, 2.6.1.9). Catalysed by aspartate aminotransferase: BJI67_06485; histidinol-phosphate aminotransferase: BJI67_08755.
- Prephenate => 3-(4-Hydroxyphenyl)pyruvate. Prephenate + NAD+ <=> 3-(4-Hydroxyphenyl)pyruvate + CO2 + NADH + H+ (R01728, EC 1.3.1.12). Catalysed by prephenate dehydrogenase: BJI67_09130.

Name of this pathway: Novobiocin biosynthesis - Acidihalobacter aeolianus
KEGG pathway aaeo00401
Class: Metabolism > Biosynthesis of other secondary metabolites
